Glyma.19G256700 targets
Glycine max, PlantRegMap

Method: promoter motif matches that lie in conserved elements or pass the FunTFBS conservation filter

Targets with a functional binding site (FunTFBS) (55):
Glyma.16G181500, Glyma.19G200000, Glyma.12G180800, Glyma.13G338800, Glyma.14G056200, Glyma.09G123600, Glyma.11G242100, Glyma.17G235600, Glyma.02G261700, Glyma.05G195000, Glyma.10G023300, Glyma.03G003800, Glyma.02G066700, Glyma.18G188600, Glyma.13G154400, Glyma.13G061800, Glyma.15G074000, Glyma.13G363300, Glyma.19G260400, Glyma.02G145300, Glyma.04G081400, Glyma.10G222200, Glyma.06G083100, Glyma.01G014200, Glyma.11G087700,
Glyma.01G199000, Glyma.02G166400, Glyma.13G318500, Glyma.13G328300, Glyma.02G045100, Glyma.18G165200, Glyma.12G091300, Glyma.19G025900, Glyma.13G103000, Glyma.06G151200, Glyma.07G034500, Glyma.08G179400, Glyma.19G182100, Glyma.13G362900, Glyma.04G185000, Glyma.13G091300, Glyma.02G080700, Glyma.02G150700, Glyma.12G014900, Glyma.19G122200, Glyma.13G214600, Glyma.03G059600, Glyma.13G341700, Glyma.02G001800, Glyma.14G106200,
Glyma.11G042800, Glyma.01G169000, Glyma.15G098100, Glyma.07G029500, Glyma.13G049400

Targets with a motif in a conserved element (431):
Glyma.01G015500, Glyma.01G047700, Glyma.01G084900, Glyma.01G119600, Glyma.01G152400, Glyma.01G152800, Glyma.01G153300, Glyma.01G159500, Glyma.01G168200, Glyma.01G168900, Glyma.01G177400, Glyma.01G180900, Glyma.01G195200, Glyma.01G207600, Glyma.01G210700, Glyma.01G215800, Glyma.01G234300, Glyma.02G055600, Glyma.02G058800, Glyma.02G063300, Glyma.02G067600, Glyma.02G094400, Glyma.02G131300, Glyma.02G142100, Glyma.02G147100,
Glyma.02G166000, Glyma.02G171900, Glyma.02G178700, Glyma.02G215300, Glyma.02G222700, Glyma.02G237000, Glyma.02G244600, Glyma.02G250200, Glyma.02G251200, Glyma.02G303800, Glyma.03G004300, Glyma.03G017100, Glyma.03G041300, Glyma.03G056000, Glyma.03G105800, Glyma.03G109100, Glyma.03G135800, Glyma.03G143900, Glyma.03G145500, Glyma.03G154200, Glyma.03G216700, Glyma.03G218400, Glyma.03G222200, Glyma.03G240700, Glyma.03G255000,
Glyma.04G016400, Glyma.04G022800, Glyma.04G023600, Glyma.04G034400, Glyma.04G054600, Glyma.04G057700, Glyma.04G060800, Glyma.04G092700, Glyma.04G124300, Glyma.04G137600, Glyma.04G141200, Glyma.04G145000, Glyma.04G161600, Glyma.04G164300, Glyma.04G168700, Glyma.04G172300, Glyma.04G224600, Glyma.04G238000, Glyma.04G246600, Glyma.04G247900, Glyma.04G251700, Glyma.05G004300, Glyma.05G022700, Glyma.05G049900, Glyma.05G064400,
Glyma.05G070700, Glyma.05G098400, Glyma.05G112100, Glyma.05G139900, Glyma.05G150200, Glyma.05G189600, Glyma.05G212100, Glyma.05G235500, Glyma.06G011300, Glyma.06G023600, Glyma.06G029300, Glyma.06G045400, Glyma.06G047900, Glyma.06G058400, Glyma.06G059600, Glyma.06G061400, Glyma.06G083000, Glyma.06G114800, Glyma.06G116100, Glyma.06G125900, Glyma.06G127200, Glyma.06G201200, Glyma.06G204200, Glyma.06G237200, Glyma.06G243500,
Glyma.06G264500, Glyma.06G275600, Glyma.06G284900, Glyma.06G291900, Glyma.06G297500, Glyma.06G314300, Glyma.07G013100, Glyma.07G016900, Glyma.07G021300, Glyma.07G032400, Glyma.07G048300, Glyma.07G048500, Glyma.07G056500, Glyma.07G080300, Glyma.07G108900, Glyma.07G116300, Glyma.07G122500, Glyma.07G133800, Glyma.07G217600, Glyma.07G217700, Glyma.07G219200, Glyma.07G270900, Glyma.07G272900, Glyma.08G031500, Glyma.08G042700,
Glyma.08G043000, Glyma.08G095200, Glyma.08G107100, Glyma.08G122500, Glyma.08G173700, Glyma.08G202200, Glyma.08G214000, Glyma.08G214500, Glyma.08G220500, Glyma.08G240100, Glyma.08G247300, Glyma.08G252900, Glyma.08G259300, Glyma.08G265900, Glyma.08G283700, Glyma.08G284600, Glyma.08G285800, Glyma.08G289300, Glyma.08G301000, Glyma.08G320400, Glyma.08G324400, Glyma.08G329300, Glyma.08G359500, Glyma.09G021400, Glyma.09G068000,
Glyma.09G088300, Glyma.09G110100, Glyma.09G112600, Glyma.09G148600, Glyma.09G156200, Glyma.09G161700, Glyma.09G164300, Glyma.09G185500, Glyma.09G187300, Glyma.09G200000, Glyma.09G218000, Glyma.09G218600, Glyma.09G232100, Glyma.09G244000, Glyma.09G258400, Glyma.09G283700, Glyma.09G285600, Glyma.10G021500, Glyma.10G026800, Glyma.10G027000, Glyma.10G036600, Glyma.10G073700, Glyma.10G087200, Glyma.10G125000, Glyma.10G126900,
Glyma.10G144000, Glyma.10G177200, Glyma.10G184900, Glyma.10G196500, Glyma.10G197000, Glyma.10G199600, Glyma.10G205900, Glyma.10G240700, Glyma.10G245000, Glyma.10G252500, Glyma.10G275400, Glyma.10G276300, Glyma.11G026600, Glyma.11G055800, Glyma.11G057100, Glyma.11G058700, Glyma.11G065000, Glyma.11G074400, Glyma.11G075100, Glyma.11G109800, Glyma.11G142200, Glyma.12G002000, Glyma.12G004400, Glyma.12G004500, Glyma.12G054900,
Glyma.12G064500, Glyma.12G070400, Glyma.12G107500, Glyma.12G114300, Glyma.12G121000, Glyma.12G123900, Glyma.12G129800, Glyma.12G130000, Glyma.12G133200, Glyma.12G153700, Glyma.12G169900, Glyma.12G195500, Glyma.12G201300, Glyma.12G204300, Glyma.12G207000, Glyma.12G207100, Glyma.12G208400, Glyma.12G212500, Glyma.12G223100, Glyma.13G012000, Glyma.13G013200, Glyma.13G013300, Glyma.13G013400, Glyma.13G014000, Glyma.13G014300,
Glyma.13G014400, Glyma.13G014800, Glyma.13G014900, Glyma.13G015100, Glyma.13G015200, Glyma.13G015300, Glyma.13G015400, Glyma.13G015800, Glyma.13G015900, Glyma.13G016000, Glyma.13G016200, Glyma.13G016500, Glyma.13G016600, Glyma.13G016800, Glyma.13G016900, Glyma.13G017000, Glyma.13G017100, Glyma.13G017200, Glyma.13G017400, Glyma.13G017500, Glyma.13G017600, Glyma.13G017700, Glyma.13G017800, Glyma.13G017900, Glyma.13G018000,
Glyma.13G018200, Glyma.13G018300, Glyma.13G018400, Glyma.13G018500, Glyma.13G018600, Glyma.13G018800, Glyma.13G018900, Glyma.13G019000, Glyma.13G019100, Glyma.13G019200, Glyma.13G019300, Glyma.13G019500, Glyma.13G019600, Glyma.13G019700, Glyma.13G019800, Glyma.13G020200, Glyma.13G020500, Glyma.13G020600, Glyma.13G020700, Glyma.13G021000, Glyma.13G021300, Glyma.13G021400, Glyma.13G022200, Glyma.13G022300, Glyma.13G022400,
Glyma.13G022600, Glyma.13G022800, Glyma.13G022900, Glyma.13G023000, Glyma.13G023100, Glyma.13G023400, Glyma.13G023500, Glyma.13G024200, Glyma.13G031500, Glyma.13G049700, Glyma.13G050300, Glyma.13G067900, Glyma.13G069900, Glyma.13G078300, Glyma.13G087200, Glyma.13G097700, Glyma.13G107900, Glyma.13G118400, Glyma.13G119400, Glyma.13G195300, Glyma.13G207800, Glyma.13G209100, Glyma.13G219100, Glyma.13G237700, Glyma.13G240100,
Glyma.13G240300, Glyma.13G253900, Glyma.13G255200, Glyma.13G272500, Glyma.13G277600, Glyma.13G278400, Glyma.13G287100, Glyma.13G292800, Glyma.13G299200, Glyma.13G344000, Glyma.13G358700, Glyma.13G370700, Glyma.14G069700, Glyma.14G084600, Glyma.14G090100, Glyma.14G107400, Glyma.14G154200, Glyma.14G172300, Glyma.14G188600, Glyma.14G189600, Glyma.14G214500, Glyma.14G219900, Glyma.15G002900, Glyma.15G006300, Glyma.15G015300,
Glyma.15G045500, Glyma.15G052800, Glyma.15G061000, Glyma.15G088300, Glyma.15G093100, Glyma.15G115800, Glyma.15G126900, Glyma.15G127700, Glyma.15G154300, Glyma.15G166600, Glyma.15G183700, Glyma.15G224600, Glyma.15G232200, Glyma.15G237600, Glyma.16G010000, Glyma.16G031300, Glyma.16G035100, Glyma.16G075400, Glyma.16G076600, Glyma.16G085600, Glyma.16G097500, Glyma.16G100100, Glyma.16G108500, Glyma.16G109300, Glyma.16G116400,
Glyma.16G140000, Glyma.16G141500, Glyma.16G143300, Glyma.16G161500, Glyma.16G200300, Glyma.16G206900, Glyma.16G212800, Glyma.16G220600, Glyma.17G013200, Glyma.17G037400, Glyma.17G040800, Glyma.17G053000, Glyma.17G073300, Glyma.17G076100, Glyma.17G076900, Glyma.17G090900, Glyma.17G093500, Glyma.17G143600, Glyma.17G146200, Glyma.17G153400, Glyma.17G163000, Glyma.17G179600, Glyma.17G199500, Glyma.17G201600, Glyma.17G209300,
Glyma.17G212100, Glyma.17G237600, Glyma.17G238700, Glyma.17G240300, Glyma.17G240400, Glyma.17G258900, Glyma.18G039200, Glyma.18G040700, Glyma.18G076100, Glyma.18G078800, Glyma.18G091900, Glyma.18G121400, Glyma.18G139000, Glyma.18G142500, Glyma.18G167300, Glyma.18G234300, Glyma.18G238300, Glyma.18G249500, Glyma.18G251800, Glyma.18G273800, Glyma.18G275600, Glyma.18G290500, Glyma.19G004800, Glyma.19G013000, Glyma.19G016100,
Glyma.19G044300, Glyma.19G044700, Glyma.19G069800, Glyma.19G097400, Glyma.19G109400, Glyma.19G118500, Glyma.19G137800, Glyma.19G148700, Glyma.19G156700, Glyma.19G163600, Glyma.19G211700, Glyma.19G238000, Glyma.20G017400, Glyma.20G077300, Glyma.20G078200, Glyma.20G103400, Glyma.20G107000, Glyma.20G131700, Glyma.20G149600, Glyma.20G158900, Glyma.20G171300, Glyma.20G179200, Glyma.20G180800, Glyma.20G183700, Glyma.20G184500,
Glyma.20G189500, Glyma.20G193700, Glyma.20G196600, Glyma.20G200100, Glyma.20G216100, Glyma.U034200
